# Glycine, serine and threonine metabolism - Porphyromonas gingivalis TDC60
KEGG pathway pgt00260
Organism: Porphyromonas gingivalis TDC60 (Prokaryotes > Bacteria > Bacteroidota > Porphyromonas)
Derived from the reference map by orthology, which does not show that the pathway is active here.
Class: Metabolism > Amino acid metabolism

Serine is derived from 3-phospho-D-glycerate, an intermediate of glycolysis, and glycine is derived from serine. Threonine is an essential amino acid, which animals cannot synthesize. In bacteria and plants, threonine is derived from aspartate.

## Serine biosynthesis, glycerate-3P => serine (module M00020, complete in this genome)
1. 3-Phospho-D-glycerate <=> 3-Phosphonooxypyruvate. 3-Phospho-D-glycerate + NAD+ <=> 3-Phosphonooxypyruvate + NADH + H+ (R01513, EC 1.1.1.95). Catalysed by D-3-phosphoglycerate dehydrogenase / 2-oxoglutarate reductase: PGTDC60_2199.
2. 3-Phosphonooxypyruvate <=> O-Phospho-L-serine. O-Phospho-L-serine + 2-Oxoglutarate <=> 3-Phosphonooxypyruvate + L-Glutamate (R04173, EC 2.6.1.52). Catalysed by phosphoserine aminotransferase: serC (PGTDC60_2200).
3. O-Phospho-L-serine => L-Serine. O-Phospho-L-serine + H2O <=> L-Serine + Orthophosphate (R00582, EC 3.1.3.3). Catalysed by phosphoserine phosphatase: PGTDC60_1040, serB (PGTDC60_1781).

## Glycine cleavage system (module M00621, complete in this genome)
1. Glycine + Lipoylprotein <=> [Protein]-S8-aminomethyldihydrolipoyllysine + CO2 (R03425, EC 1.4.4.2). Catalysed by glycine cleavage system P protein (glycine dehydrogenase): gcvP (PGTDC60_2172).
2. [Protein]-S8-aminomethyldihydrolipoyllysine + Tetrahydrofolate <=> Dihydrolipoylprotein + 5,10-Methylenetetrahydrofolate + Ammonia (R04125, EC 2.1.2.10). Catalysed by glycine cleavage system T protein (aminomethyltransferase): gcvT (PGTDC60_0739).
3. Dihydrolipoylprotein => Lipoylprotein. Dihydrolipoylprotein + NAD+ <=> Lipoylprotein + NADH + H+ (R03815, EC 1.8.1.4). Catalysed by dihydrolipoyl dehydrogenase: pdhD (PGTDC60_1921).
4. From the substrate of step 2: Glycine + Tetrahydrofolate => Ammonia + 5,10-Methylenetetrahydrofolate. Glycine + Tetrahydrofolate + NAD+ <=> 5,10-Methylenetetrahydrofolate + Ammonia + CO2 + NADH + H+ (R01221, EC 1.4.1.27). Catalysed by glycine cleavage system P protein (glycine dehydrogenase): gcvP; dihydrolipoyl dehydrogenase: pdhD; glycine cleavage system T protein (aminomethyltransferase): gcvT; glycine cleavage system H protein: gcvH (PGTDC60_0872).

## Further reactions
* L-Aspartate => 4-Phospho-L-aspartate. ATP + L-Aspartate <=> ADP + 4-Phospho-L-aspartate (R00480, EC 2.7.2.4). Catalysed by aspartate kinase: lysC (PGTDC60_0050).
* 4-Phospho-L-aspartate => L-Aspartate 4-semialdehyde. L-Aspartate 4-semialdehyde + Orthophosphate + NADP+ <=> 4-Phospho-L-aspartate + NADPH + H+ (R02291, EC 1.2.1.11). Catalysed by aspartate-semialdehyde dehydrogenase: asd (PGTDC60_1695).
* Glycine <=> L-Serine. 5,10-Methylenetetrahydrofolate + Glycine + H2O <=> Tetrahydrofolate + L-Serine (R00945, EC 2.1.2.1). Catalysed by glycine hydroxymethyltransferase: glyA (PGTDC60_0039).
* L-Serine => Pyruvate. L-Serine <=> Pyruvate + Ammonia (R00220, EC 4.3.1.17). Catalysed by L-serine dehydratase: sda (PGTDC60_0362).
* L-Threonine <=> Glycine. L-Threonine <=> Glycine + Acetaldehyde (R00751, EC 4.1.2.48). Catalysed by threonine aldolase: PGTDC60_1591.
* Glycine <=> L-2-Amino-3-oxobutanoic acid. Acetyl-CoA + Glycine <=> CoA + L-2-Amino-3-oxobutanoic acid (R00371, EC 2.3.1.29). Catalysed by glycine C-acetyltransferase: kbl (PGTDC60_1597).
* Glycine <=> L-Allothreonine. L-Allothreonine <=> Glycine + Acetaldehyde (R06171, EC 4.1.2.48). Catalysed by threonine aldolase: PGTDC60_1591.
* L-Serine => Phosphatidylserine. CDP-diacylglycerol + L-Serine <=> CMP + Phosphatidylserine (R01800, EC 2.7.8.8). Catalysed by CDP-diacylglycerol---serine O-phosphatidyltransferase: PGTDC60_0886.
* D-Glycerate <=> Hydroxypyruvate. D-Glycerate + NAD+ <=> Hydroxypyruvate + NADH + H+ (R01388, EC 1.1.1.29). Catalysed by glycerate dehydrogenase: hprA (PGTDC60_1166).
* D-Glycerate => 2-Phospho-D-glycerate. D-Glycerate + ATP <=> 2-Phospho-D-glycerate + ADP (R08572, EC 2.7.1.165). Catalysed by glycerate 2-kinase: PGTDC60_0124.
* 2-Phospho-D-glycerate <=> 3-Phospho-D-glycerate (R01518, EC 5.4.2.11). Catalysed by 2,3-bisphosphoglycerate-dependent phosphoglycerate mutase: gpmA (PGTDC60_0407).

## Modules complete in this genome
* Serine biosynthesis, glycerate-3P => serine (M00020)
* Glycine cleavage system (M00621)
